1,6-anhydro-N-acetylmuramate degradation in Cohnella candida

Class: Amino-sugar metabolism. Proteins placed by automatic annotation (unreviewed entries).

Member: anhydro-N-acetylmuramic acid kinase (EC 2.7.1.170). Genes: anmK (EAV92_08665, A0A3G3JYP5)
  1,6-anhydro-N-acetyl-beta-muramate + ATP + H2O = N-acetyl-D-muramate 6-phosphate + ADP + H(+) [RHEA:24952]
